RNA processing > organelle machinery > RNA modification > A-to-I RNA editing
Glycine max, MapMan bin assignment (MapMan store resource 533)

Identifier: 16.6.2.3
Parent bin: RNA processing > organelle machinery > RNA modification
Child terms with annotated genes: RNA processing > organelle machinery > RNA modification > A-to-I RNA editing > chloroplast-tRNA adenosine deaminase (2)

RNA processing > organelle machinery > RNA modification > A-to-I RNA editing > chloroplast-tRNA adenosine deaminase (2):
LOC100788560 LOC100795980
